Tetrahydrofolate interconversion in Chryseobacterium koreense CCUG 49689

Class: One-carbon metabolism. Proteins placed by automatic annotation (unreviewed entries).

Member: glycine hydroxymethyltransferase (EC 2.1.2.1). Genes: glyA (ACM44_10605, A0A0J7IY54)
  (6R)-5,10-methylene-5,6,7,8-tetrahydrofolate + glycine + H2O = (6S)-5,6,7,8-tetrahydrofolate + L-serine [RHEA:15481]
Member: methylenetetrahydrofolate reductase (NADH) (EC 1.5.1.54); methylenetetrahydrofolate reductase [NAD(P)H] (EC 1.5.1.20). Genes: ACM44_10350 (A0A0J7IWP7)
  (6S)-5-methyl-5,6,7,8-tetrahydrofolate + NAD(+) = (6R)-5,10-methylene-5,6,7,8-tetrahydrofolate + NADH + H(+) [RHEA:19821]
Member: formate--tetrahydrofolate ligase (EC 6.3.4.3). Genes: fhs (ACM44_01235, A0A0J7LTY4)
  (6S)-5,6,7,8-tetrahydrofolate + formate + ATP = (6R)-10-formyltetrahydrofolate + ADP + phosphate [RHEA:20221]
Member: methylenetetrahydrofolate dehydrogenase (NADP(+)) (EC 1.5.1.5); methenyltetrahydrofolate cyclohydrolase (EC 3.5.4.9). Genes: folD (ACM44_02915, A0A0J7LSP8)
  (6R)-5,10-methylene-5,6,7,8-tetrahydrofolate + NADP(+) = (6R)-5,10-methenyltetrahydrofolate + NADPH [RHEA:22812]
  (6R)-5,10-methenyltetrahydrofolate + H2O = (6R)-10-formyltetrahydrofolate + H(+) [RHEA:23700]
